DTTP biosynthesis in Mycobacterium scrofulaceum

Class: Pyrimidine metabolism. Proteins placed by automatic annotation (unreviewed entries).

Member: thymidylate synthase (EC 2.1.1.45). Genes: thyA (BST44_02080, A0A1X0KL26)
  dUMP + (6R)-5,10-methylene-5,6,7,8-tetrahydrofolate = 7,8-dihydrofolate + dTMP [RHEA:12104]
Member: thymidylate synthase (FAD) (EC 2.1.1.148). Genes: thyX (BST44_02110, A0A1X0KL17)
  dUMP + (6R)-5,10-methylene-5,6,7,8-tetrahydrofolate + NADPH + H(+) = dTMP + (6S)-5,6,7,8-tetrahydrofolate + NADP(+) [RHEA:29043]
